Heme O biosynthesis in Pseudomonas reidholzensis

Class: Porphyrin-containing compound metabolism. Proteins placed by automatic annotation (unreviewed entries).

Sub-pathway: heme O from protoheme
Step 1 of 1: heme o synthase (EC 2.5.1.141). Genes: cyoE1 (CCOS865_00068, A0A383RL87)
  heme b + (2E,6E)-farnesyl diphosphate + H2O = Fe(II)-heme o + diphosphate [RHEA:28070]
